MapMan bin: Chromatin organisation > post-translational histone modification > histone acetylation > NuA4 histone acetyltransferase complex > module shared with NuA4/SWR1 complexes > component ARP4
Species: Oryza brachyantha
Database: MapMan bin assignment (PLAZA 5.0)
Identifier: 12.3.1.1.5.1
Parent bin: Chromatin organisation > post-translational histone modification > histone acetylation > NuA4 histone acetyltransferase complex > module shared with NuA4/SWR1 complexes

Genes assigned to this bin (1):
- LOC102708639 (actin-related protein 4)
